Organism: Helianthus annuus
Source: MapMan bin assignment (PLAZA 5.0)

Cytosolic glucanotransferase (1):
HanXRQChr06g0177301

Cytosolic alpha-glucan phosphorylase (2):
HanXRQChr04g0117131, HanXRQChr05g0135521

MapMan bin: Carbohydrate metabolism > starch metabolism > degradation > maltose metabolism
Identifier: 3.2.3.5
Parent bin: Carbohydrate metabolism > starch metabolism > degradation
Child terms with annotated genes: Carbohydrate metabolism > starch metabolism > degradation > maltose metabolism > cytosolic glucanotransferase (DPE2) (1); Carbohydrate metabolism > starch metabolism > degradation > maltose metabolism > cytosolic alpha-glucan phosphorylase (2)
